Proteasome - Drosophila erecta
KEGG pathway der03050
Organism: Drosophila erecta (Eukaryotes > Animals > Insects > Diptera)
Projected from a reference pathway through KEGG orthologs, so not all of it need apply to this organism.
Class: Genetic Information Processing > Folding, sorting and degradation

Genes
  Rpn3 (6549437): probable 26S proteasome non-ATPase regulatory subunit 3 [K03033]
  6553427: 26S proteasome non-ATPase regulatory subunit 9 [K06693]
  Rpn5 (6552601): 26S proteasome non-ATPase regulatory subunit 12 [K03035]
  Rpn6 (6549075): 26S proteasome non-ATPase regulatory subunit 11 [K03036]
  Rpn7 (6555176): 26S proteasome non-ATPase regulatory subunit 6 [K03037]
  Rpn8 (6548226): 26S proteasome non-ATPase regulatory subunit 7 [K03038]
  Rpn9 (6554340): 26S proteasome non-ATPase regulatory subunit 13 [K03039]
  Rpn11 (6540700): 26S proteasome non-ATPase regulatory subunit 14 [K03030]
  Rpn12R (6546089): 26S proteasome non-ATPase regulatory subunit 8 [K03031]
  Rpn12 (6544227): 26S proteasome non-ATPase regulatory subunit 8 [K03031]
  Sem1 (6542435): probable 26S proteasome complex subunit sem1 [K10881]
  Rpn10 (6543884): 26S proteasome non-ATPase regulatory subunit 4 [K03029]
  Rpn1 (6545759): 26S proteasome non-ATPase regulatory subunit 2 [K03028]
  Rpn2 (6555053): 26S proteasome non-ATPase regulatory subunit 1 [K03032]
  Rpn13R (26526447): proteasomal ubiquitin receptor ADRM1 homolog [K06691]
  Rpn13 (6549423): proteasomal ubiquitin receptor ADRM1 homolog isoform X2 [K06691]
  Rpt1 (26526200): 26S proteasome regulatory subunit 7 [K03061]
  Rpt2 (6555207): 26S proteasome regulatory subunit 4 [K03062]
  Rpt6R (6555222): 26S proteasome regulatory subunit 8 [K03066]
  Rpt6 (6549931): 26S proteasome regulatory subunit 8 [K03066]
  Rpt4R (6544374): 26S proteasome regulatory subunit 10B [K03064]
  Rpt4 (6551288): 26S proteasome regulatory subunit 10B [K03064]
  Rpt5 (6554337): 26S proteasome regulatory subunit 6A-B [K03065]
  Rpt3 (6551525): 26S proteasome regulatory subunit 6B [K03063]
  Rpt3R (6552280): 26S proteasome regulatory subunit 6B [K03063]
  REG (6551075): proteasome activator complex subunit 3 [K06698]
  6542209: proteasome subunit alpha type-6 [K02730; EC 3.4.25.1]
  Prosalpha2 (6553699): proteasome subunit alpha type-2 [K02726; EC 3.4.25.1]
  Prosalpha3 (6547650): proteasome subunit alpha type-4 [K02728; EC 3.4.25.1]
  Prosalpha3T (6554937): proteasome subunit alpha type-4-like [K02728; EC 3.4.25.1]
  Prosalpha4T2 (6548071): proteasome subunit alpha type-7-1B [K02731; EC 3.4.25.1]
  Prosalpha4 (6550507): proteasome subunit alpha type-7-1 [K02731; EC 3.4.25.1]
  Prosalpha4T1 (6553440): proteasome subunit alpha type-7-1A [K02731; EC 3.4.25.1]
  Prosalpha5 (6548137): proteasome subunit alpha type-5 [K02729; EC 3.4.25.1]
  Prosalpha6 (6541617): proteasome subunit alpha type-1 [K02725; EC 3.4.25.1]
  Prosalpha6T (6543399): proteasome subunit alpha type-1 [K02725; EC 3.4.25.1]
  Prosalpha7 (6542456): proteasome subunit alpha type-3 [K02727; EC 3.4.25.1]
  Prosbeta1 (6548779): proteasome subunit beta type-6 [K02738; EC 3.4.25.1]
  Prosbeta2 (6545145): proteasome subunit beta type-7 [K02739; EC 3.4.25.1]
  Prosbeta2R1 (6551210): proteasome subunit beta type-7 [K02739; EC 3.4.25.1]
  Prosbeta2R2 (6552292): proteasome subunit beta type-2 [K02739; EC 3.4.25.1]
  Prosbeta3 (6552462): proteasome subunit beta type-3 [K02735; EC 3.4.25.1]
  Prosbeta4R1 (6542420): probable proteasome subunit beta type-2 [K02734; EC 3.4.25.1]
  Prosbeta4R2 (6542427): probable proteasome subunit beta type-2 [K02734; EC 3.4.25.1]
  Prosbeta4 (6547612): probable proteasome subunit beta type-2 [K02734; EC 3.4.25.1]
  Prosbeta5R2 (6549276): proteasome subunit beta type-5 [K02737; EC 3.4.25.1]
  Prosbeta5R1 (6547437): proteasome subunit beta type-5 [K02737; EC 3.4.25.1]
  Prosbeta5 (6547165): proteasome subunit beta type-5 [K02737; EC 3.4.25.1]
  Prosbeta6 (6544218): proteasome subunit beta type-1 [K02732; EC 3.4.25.1]
  Prosbeta7 (6552393): proteasome subunit beta type-4 [K02736; EC 3.4.25.1]
  PI31 (6547032): proteasome inhibitor PI31 subunit [K06700]
  Pomp (6548268): proteasome maturation protein [K11599]
